Organism: Pseudidiomarina taiwanensis. Proteins placed by automatic annotation (unreviewed entries).

Sub-pathway: XMP from IMP
Step 1 of 1: IMP dehydrogenase (EC 1.1.1.205). Genes: guaB (CWI83_09885, A0A432ZCH7)
  IMP + NAD(+) + H2O = XMP + NADH + H(+) [RHEA:11708]

Pathway: XMP biosynthesis via de novo pathway (purine metabolism) in Pseudidiomarina taiwanensis.
